# Protein homeostasis > ubiquitin-proteasome system > membrane-associated protein degradation > ER-associated protein degradation (ERAD) > substrate processing > deglycosylating peptide:N-glycanase (PNG1)

Organism: Amborella trichopoda
Source: MapMan bin assignment (PLAZA 5.0)

Genes assigned to this bin (1):
- ATR0763G186

Identifier: 19.2.4.2.3.4
Parent bin: Protein homeostasis > ubiquitin-proteasome system > membrane-associated protein degradation > ER-associated protein degradation (ERAD) > substrate processing
